Organism: Prosthecodimorpha hirschii. Proteins placed by automatic annotation (unreviewed entries).

Member: D-alanine--D-alanine ligase (EC 6.3.2.4). Genes: ddl (ABB55_03660, A0A0P6VWF3), ddl (ABB55_01625, A0A0P6W9M4)
  2 D-alanine + ATP = D-alanyl-D-alanine + ADP + phosphate + H(+) [RHEA:11224]
Member: UDP-N-acetylmuramate dehydrogenase (EC 1.3.1.98). Genes: murB (ABB55_03665, A0A0P6WAB7)
  UDP-N-acetyl-alpha-D-muramate + NADP(+) = UDP-N-acetyl-3-O-(1-carboxyvinyl)-alpha-D-glucosamine + NADPH + H(+) [RHEA:12248]
Member: glutamate racemase (EC 5.1.1.3). Genes: murI (ABB55_26465, A0A0P6VV21)
  L-glutamate = D-glutamate [RHEA:12813]
Member: UDP-N-acetylmuramoyl-L-alanine--D-glutamate ligase (EC 6.3.2.9). Genes: murD (ABB55_03685, A0A0P6VK13)
  UDP-N-acetyl-alpha-D-muramoyl-L-alanine + D-glutamate + ATP = UDP-N-acetyl-alpha-D-muramoyl-L-alanyl-D-glutamate + ADP + phosphate + H(+) [RHEA:16429]
Member: UDP-N-acetylglucosamine 1-carboxyvinyltransferase (EC 2.5.1.7). Genes: murA (ABB55_22865, A0A0P6VPI0)
  phosphoenolpyruvate + UDP-N-acetyl-alpha-D-glucosamine = UDP-N-acetyl-3-O-(1-carboxyvinyl)-alpha-D-glucosamine + phosphate [RHEA:18681]
Member: UDP-N-acetylmuramate--L-alanine ligase (EC 6.3.2.8). Genes: murC (ABB55_03670, A0A0P6VHC6)
  UDP-N-acetyl-alpha-D-muramate + L-alanine + ATP = UDP-N-acetyl-alpha-D-muramoyl-L-alanine + ADP + phosphate + H(+) [RHEA:23372]
Member: UDP-N-acetylmuramoyl-L-alanyl-D-glutamate--2,6-diaminopimelate ligase (EC 6.3.2.13). Genes: murE (ABB55_03700, A0A0P6W055)
  UDP-N-acetyl-alpha-D-muramoyl-L-alanyl-D-glutamate + meso-2,6-diaminopimelate + ATP = UDP-N-acetyl-alpha-D-muramoyl-L-alanyl-gamma-D-glutamyl-meso-2,6-diaminopimelate + ADP + phosphate + H(+) [RHEA:23676]
Member: peptidoglycan glycosyltransferase (EC 2.4.99.28). Genes: ABB55_21660 (A0A0N8GFJ6), ABB55_01490 (A0A0P6VGF1), ABB55_11520 (A0A0P6VN86), mtgA (ABB55_16860, A0A0P6VX79), ABB55_23225 (A0A0P6WA00)
  [GlcNAc-(1->4)-Mur2Ac(oyl-L-Ala-gamma-D-Glu-L-Lys-D-Ala-D-Ala)](n)-di-trans,octa-cis-undecaprenyl diphosphate + beta-D-GlcNAc-(1->4)-Mur2Ac(oyl-L-Ala-gamma-D-Glu-L-Lys-D-Ala-D-Ala)-di-trans,octa-cis-undecaprenyl diphosphate = [GlcNAc-(1->4)-Mur2Ac(oyl-L-Ala-gamma-D-Glu-L-Lys-D-Ala-D-Ala)](n+1)-di-trans,octa-cis-undecaprenyl diphosphate + di-trans,octa-cis-undecaprenyl diphosphate + H(+) [RHEA:23708]
Member: UDP-N-acetylmuramoyl-tripeptide--D-alanyl-D-alanine ligase (EC 6.3.2.10). Genes: murF (ABB55_03695, A0A0N8GEG3)
  D-alanyl-D-alanine + UDP-N-acetyl-alpha-D-muramoyl-L-alanyl-gamma-D-glutamyl-meso-2,6-diaminopimelate + ATP = UDP-N-acetyl-alpha-D-muramoyl-L-alanyl-gamma-D-glutamyl-meso-2,6-diaminopimeloyl-D-alanyl-D-alanine + ADP + phosphate + H(+) [RHEA:28374]
Member: phospho-N-acetylmuramoyl-pentapeptide-transferase (EC 2.7.8.13). Genes: mraY (ABB55_03690, A0A0P6VHC9)
  UDP-N-acetyl-alpha-D-muramoyl-L-alanyl-gamma-D-glutamyl-meso-2,6-diaminopimeloyl-D-alanyl-D-alanine + di-trans,octa-cis-undecaprenyl phosphate = di-trans,octa-cis-undecaprenyl diphospho-N-acetyl-alpha-D-muramoyl-L-alanyl-D-glutamyl-meso-2,6-diaminopimeloyl-D-alanyl-D-alanine + UMP [RHEA:28386]
Member: undecaprenyldiphospho-muramoylpentapeptide beta-N-acetylglucosaminyltransferase (EC 2.4.1.227). Genes: murG (ABB55_03675, A0A0P6VML7)
  di-trans,octa-cis-undecaprenyl diphospho-N-acetyl-alpha-D-muramoyl-L-alanyl-D-glutamyl-meso-2,6-diaminopimeloyl-D-alanyl-D-alanine + UDP-N-acetyl-alpha-D-glucosamine = di-trans,octa-cis-undecaprenyl diphospho-[N-acetyl-alpha-D-glucosaminyl-(1->4)]-N-acetyl-alpha-D-muramoyl-L-alanyl-D-glutamyl-meso-2,6-diaminopimeloyl-D-alanyl-D-alanine + UDP + H(+) [RHEA:31227]
Other members. Genes: ABB55_18860 (A0A0N8GFD5), ABB55_24205 (A0A0N8GFQ1), murJ (ABB55_26065, A0A0N8GFU2), ABB55_27910 (A0A0P6VKZ9), ABB55_08260 (A0A0P6VLW0), ABB55_18375 (A0A0P6VQ18), ABB55_11640 (A0A0P6VSP6), ABB55_20555 (A0A0P6VXD3), ABB55_13380 (A0A0P6W1M0), murJ (ABB55_10785, A0A0P6WD57)

Pathway: peptidoglycan biosynthesis (cell wall biogenesis) in Prosthecodimorpha hirschii.
